sphingolipid biosynthesis (plants) in Chlorella ohadii
Subsystem of Chlorella Ohadii GEM (fayazsoleymani/c_ohadii_GEM), a genome-scale metabolic model of Chlorella ohadii. It holds 7 reactions and 9 genes.
The model file names no subsystems; reactions are grouped by the subsystem or pathway that their identifiers have in BiGG, VMH, KEGG or MetaCyc, so a group may be only a fragment of its pathway.

1. 1-18:2-2-18:2-monogalactosyldiacylglycerol desaturase;1-18:2-2-18:3-monogalactosyldiacylglycerol synthase (RXN-8367), EC 1.14.19.35
   1-18:2-2-18:2-monogalactosyldiacylglycerol + 2 Reduced-ferredoxins + 2 H+ + oxygen → 1-18:2-2-18:3-monogalactosyldiacylglycerol + 2 Oxidized-ferredoxins + 2 H2O  (thylakoidPlastid)
   Genes: KAI7841385.1

2. 9,9'-di-cis-zeta-carotene desaturase (RXN-11356)
   9,9'-di-cis-zeta-carotene + ETR-Quinones → 7,9,9'-cis-neurosporene + ETR-Quinols  (cytoplasm)
   Genes: KAI7838112.1 or KAI7838111.1

3. ferredoxin--nitrite reductase (FERREDOXIN--NITRITE-REDUCTASE-RXN), EC 1.7.7.1
   nitrite [cytoplasm] + 8 H+ [cytoplasm] + 6 Reduced-ferredoxins [cytoplasm] + 7.66727e-06 prot_KAI7844818.1 [0] → ammonium [cytoplasm] + 2 H2O [cytoplasm] + 6 Oxidized-ferredoxins [cytoplasm]
   Genes: KAI7840578.1

4. dolichyl-diphospho-oligosaccharide-protein glycosyltransferase (2.4.1.119-RXN), EC 2.4.99.18
   CPD-18076 + Protein-L-Asparagine → CPD-18077 + Dolichol-PP + H+  (endoplasmicReticulum)
   Genes: KAI7841430.1 and KAI7841940.1

5. serine C-palmitoyltransferase;serine palmitoyltransferase (SERINE-C-PALMITOYLTRANSFERASE-RXN), EC 2.3.1.50
   palmitoyl-CoA [endoplasmicReticulum] + H+ [endoplasmicReticulum] + L-serine [endoplasmicReticulum] + 0.000227724 prot_KAI7843526.1 [0] → 3-dehydrosphinganine [endoplasmicReticulum] + CO2 [endoplasmicReticulum] + coenzyme A [endoplasmicReticulum]
   Genes: KAI7838288.1

6. 3-ketosphinganine reductase;3-dehydrosphinganine reductase;3-ketodihydrosphinganine (C18) reductase;3-ketodihydrosphinganine reductase;3-ketodihydrosphingosine reductase (3-DEHYDROSPHINGANINE-REDUCTASE-RXN), EC 1.1.1.102
   3-dehydrosphinganine + H+ + NADPH → sphinganine + NADP+  (endoplasmicReticulum)
   Genes: KAI7846394.1

7. heme o synthase;heme O synthase (HEMEOSYN-RXN), EC 2.5.1.141
   H2O + protoheme + (2E,6E)-farnesyl diphosphate → ferroheme o + diphosphate  (mitochondrion)
   Genes: KAI7845683.1